Pathway: Linoleic acid metabolism - Myxine glutinosa (Atlantic hagfish)
KEGG pathway mglt00591
Organism: Myxine glutinosa (Atlantic hagfish)
Genes are placed on KEGG's reference pathway by orthology. The organism may not use every step.
Only part of this genome's gene assignments is listed here.
Class: Metabolism > Lipid metabolism

## Reactions
* Phosphatidylcholine => Linoleate. Phosphatidylcholine + H2O <=> 1-Acyl-sn-glycero-3-phosphocholine + Linoleate (R07064, EC 3.1.1.4). Catalysed by secretory phospholipase A2: PLA2G12B (137433056).
